# Oxidative phosphorylation - Methylocaldum marinum
KEGG pathway mmai00190
Organism: Methylocaldum marinum (Prokaryotes > Bacteria > other Gammaproteobacteria > Methylocaldum)
Derived from the reference map by orthology, which does not show that the pathway is active here.
Class: Metabolism > Energy metabolism

Reactions:
Succinate + Quinone => Fumarate + Hydroquinone. Quinone + Succinate <=> Hydroquinone + Fumarate (R02164, EC 1.3.5.1). Catalysed by succinate dehydrogenase flavoprotein subunit: sS8_4833; succinate dehydrogenase iron-sulfur subunit: sS8_4834; succinate dehydrogenase cytochrome b subunit: sS8_4831; succinate dehydrogenase membrane anchor subunit: sS8_4832.
Ubiquinone + NADH + H+ => Ubiquinol + NAD+. Ubiquinone + NADH + H+ + 4 H+ <=> Ubiquinol + NAD+ + 4 H+ (R11945, EC 7.1.1.2). Catalysed by NADH-quinone oxidoreductase subunit A: sS8_4417; NADH-quinone oxidoreductase subunit B: sS8_4418; NADH-quinone oxidoreductase subunit E: sS8_4423; NADH-quinone oxidoreductase subunit F: sS8_4424; NADH-quinone oxidoreductase subunit G: sS8_4425; NADH-quinone oxidoreductase subunit H: sS8_4426; NADH-quinone oxidoreductase subunit I: sS8_4427; NADH-quinone oxidoreductase subunit J: sS8_4428; NADH-quinone oxidoreductase subunit K: sS8_4429; NADH-quinone oxidoreductase subunit L: sS8_4430; NADH-quinone oxidoreductase subunit M: sS8_1460; NADH-quinone oxidoreductase subunit N: sS8_4432; NADH-quinone oxidoreductase subunit C/D: sS8_4419.

Other genes on the map:
sS8_1977: cytochrome c oxidase cbb3-type subunit III [K00406]
sS8_2106: ubiquinol-cytochrome c reductase iron-sulfur subunit [K00411; EC 7.1.1.8]
sS8_2105: ubiquinol-cytochrome c reductase cytochrome b subunit [K00412]
sS8_2104: ubiquinol-cytochrome c reductase cytochrome c1 subunit [K00413]
sS8_0325: polyphosphate kinase [K00937; EC 2.7.4.1]
sS8_3787: inorganic pyrophosphatase [K01507; EC 3.6.1.1]
sS8_3638: F-type H+-transporting ATPase subunit delta [K02113]
sS8_1584: H+transporting two-sector ATPase delta/subunit epsilon [K02114]
sS8_0731: alternate F1F0 ATPase, F1 subunit gamma [K02115]
sS8_4553: heme o synthase [K02257; EC 2.5.1.141]
sS8_4602: cytochrome c oxidase assembly protein subunit 11 [K02258]
sS8_2164: heme a synthase [K02259; EC 1.17.99.9]
sS8_1978: cytochrome c [K08738]
sS8_2037: cytochrome c oxidase subunit I+III [K15408; EC 7.1.1.9]

Modules complete in this genome:
NADH:quinone oxidoreductase, prokaryotes (M00144)
Succinate dehydrogenase, prokaryotes (M00149)
Cytochrome bc1 complex respiratory unit (M00151)
Cytochrome c oxidase, prokaryotes (M00155)
F-type ATPase, prokaryotes and chloroplasts (M00157)
